Peroxisome - Polynucleobacter duraquae
KEGG pathway pdq04146
Organism: Polynucleobacter duraquae (Prokaryotes > Bacteria > Betaproteobacteria > Polynucleobacter)
Genes are placed on KEGG's reference pathway by orthology. The organism may not use every step.
Class: Cellular Processes > Transport and catabolism

Genes:
- CL55_00009890: Acyl-CoA synthetases (AMP-forming)/AMP-acid ligases II [K01897; EC 6.2.1.3]
- CL55_00009900: Acyl-CoA synthetases (AMP-forming)/AMP-acid ligases II [K01897; EC 6.2.1.3]
- CL55_00016800: Acyl-CoA synthetases (AMP-forming)/AMP-acid ligases II [K01897; EC 6.2.1.3]
- CL55_00005400: Malonyl-CoA decarboxylase (MCD) [K01578; EC 4.1.1.9]
- CL55_00005170: Serine-pyruvate aminotransferase/archaeal aspartate aminotransferase [K00830; EC 2.6.1.44, 2.6.1.45, 2.6.1.51]
- CL55_00003770: isocitrate dehydrogenase, NADP-dependent, monomeric type [K00031; EC 1.1.1.42]
- CL55_00016890: Isopropylmalate/homocitrate/citramalate synthase [K01640; EC 4.1.3.4]
- CL55_00006040: Cu/Zn superoxide dismutase [K04565; EC 1.15.1.1]
- CL55_00012800: Superoxide dismutase [K04564; EC 1.15.1.1]
